Fatty acid activation in Deinococcus marmoris DSM 12784
Subsystem of EMBL GEMs Deinococcus marmoris DSM 12784, a genome-scale metabolic model of Deinococcus marmoris DSM 12784. It holds 6 reactions and 4 genes.
The model file names no subsystems; reactions are grouped by the subsystem or pathway that their identifiers have in BiGG, VMH, KEGG or MetaCyc, so a group may be only a fragment of its pathway.

1. Fatty acid  CoA ligase  hexadecanoate, EC 6.2.1.3
   ATP + CoA + Hexadecanoate (n-C16:0) → AMP + Palmitoyl-CoA (n-C16:0CoA) + Diphosphate  (cytosol)
   Genes: WP_029484471.1 or WP_034415146.1 or WP_051655050.1 or WP_081846184.1

2. Fatty acid  CoA ligase  hexadecenoate
   ATP + CoA + Hexadecenoate (n-C16:1) → AMP + Hexadecenoyl-CoA (n-C16:1CoA) + Diphosphate  (cytosol)
   Genes: WP_029484471.1 or WP_034415146.1 or WP_081846184.1

3. Fatty acid  CoA ligase  octadecanoate, EC 6.2.1.3
   ATP + CoA + Octadecanoate (n-C18:0) → AMP + Diphosphate + Stearoyl-CoA (n-C18:0CoA)  (cytosol)
   Genes: WP_081846184.1

4. Fatty acid  CoA ligase  octadecenoate
   ATP + CoA + Octadecenoate (n-C18:1) → AMP + Octadecenoyl-CoA (n-C18:1CoA) + Diphosphate  (cytosol)
   Genes: WP_029484471.1 or WP_034415146.1 or WP_081846184.1

5. Fatty-acid--CoA ligase
   ATP + CoA + Arachidic acid → AMP + Diphosphate + Arachidyl coenzyme A  (cytosol)
   Genes: WP_081846184.1

6. Fatty-acid--CoA ligase (octanoate), EC 6.2.1.3
   ATP + CoA + Octanoate (n-C8:0) → AMP + Octanoyl-CoA (n-C8:0CoA) + Diphosphate  (cytosol)
   Genes: WP_081846184.1

Genes: WP_029484471.1, WP_034415146.1, WP_051655050.1, WP_081846184.1